# Alanine, aspartate and glutamate metabolism - Candida dubliniensis
KEGG pathway cdu00250
Organism: Candida dubliniensis (Eukaryotes > Fungi > Ascomycetes > Pichiomycetes)
Genes are placed on KEGG's reference pathway by orthology. The organism may not use every step.
Class: Metabolism > Amino acid metabolism

GABA (gamma-Aminobutyrate) shunt (module M00027, complete in this genome):
1. L-Glutamate => 4-Aminobutanoate. L-Glutamate <=> 4-Aminobutanoate + CO2 (R00261, EC 4.1.1.15). Catalysed by glutamate decarboxylase: CD36_80590, CD36_10760, CD36_10950.
2. 4-Aminobutanoate <=> Succinate semialdehyde. 4-Aminobutanoate + 2-Oxoglutarate <=> Succinate semialdehyde + L-Glutamate (R01648, EC 2.6.1.19). Catalysed by 4-aminobutyrate aminotransferase / (S)-3-amino-2-methylpropionate transaminase: CD36_18350, CD36_18820.
3. Succinate semialdehyde => Succinate. Succinate semialdehyde + NAD+ + H2O <=> Succinate + NADH + H+ (R00713, EC 1.2.1.16). Catalysed by succinate-semialdehyde dehydrogenase / glutarate-semialdehyde dehydrogenase: CD36_83470. Alternatively: Succinate semialdehyde + NADP+ + H2O <=> Succinate + NADPH + H+ (R00714, EC 1.2.1.16, 1.2.1.79). Catalysed by succinate-semialdehyde dehydrogenase / glutarate-semialdehyde dehydrogenase: CD36_83470.

Further reactions:
* L-Glutamate <=> Ammonia + 2-Oxoglutarate. L-Glutamate + NAD+ + H2O <=> 2-Oxoglutarate + Ammonia + NADH + H+ (R00243, EC 1.4.1.2). Catalysed by glutamate dehydrogenase: CD36_22140.
* L-Glutamine + 2-Oxoglutarate => L-Glutamate. 2 L-Glutamate + NAD+ <=> L-Glutamine + 2-Oxoglutarate + NADH + H+ (R00093, EC 1.4.1.14). Catalysed by glutamate synthase (NADH): CD36_06130.
* L-Glutamate <=> Ammonia + 2-Oxoglutarate. L-Glutamate + NADP+ + H2O <=> 2-Oxoglutarate + Ammonia + NADPH + H+ (R00248, EC 1.4.1.4). Catalysed by glutamate dehydrogenase (NADP+): CD36_45660.
* L-Glutamate => L-Glutamine. ATP + L-Glutamate + Ammonia <=> ADP + Orthophosphate + L-Glutamine (R00253, EC 6.3.1.2). Catalysed by glutamine synthetase: CD36_30510.
* L-Glutamine => Ammonia + L-Glutamate. L-Glutamine + H2O <=> L-Glutamate + Ammonia (R00256, EC 6.3.5.5). Catalysed by carbamoyl-phosphate synthase large subunit: CD36_26340; carbamoyl-phosphate synthase small subunit: CD36_41540; carbamoyl-phosphate synthase / aspartate carbamoyltransferase: CD36_32590.
* L-Glutamine => Carbamoyl phosphate. 2 ATP + L-Glutamine + HCO3- + H2O <=> 2 ADP + Orthophosphate + L-Glutamate + Carbamoyl phosphate (R00575, EC 6.3.5.5). Catalysed by carbamoyl-phosphate synthase large subunit: CD36_26340; carbamoyl-phosphate synthase small subunit: CD36_41540; carbamoyl-phosphate synthase / aspartate carbamoyltransferase: CD36_32590.
* 2-Oxoglutaramate => 2-Oxoglutarate. 2-Oxoglutaramate + H2O <=> 2-Oxoglutarate + Ammonia (R00269, EC 3.5.1.3). Catalysed by omega-amidase: CD36_10030.
* L-Glutamine => D-Glucosamine 6-phosphate. L-Glutamine + D-Fructose 6-phosphate <=> L-Glutamate + D-Glucosamine 6-phosphate (R00768, EC 2.6.1.16). Catalysed by glutamine---fructose-6-phosphate transaminase (isomerizing): GFA1 (CD36_82250).
* L-Glutamine => 5-Phosphoribosylamine. 5-Phosphoribosylamine + Diphosphate + L-Glutamate <=> L-Glutamine + 5-Phospho-alpha-D-ribose 1-diphosphate + H2O (R01072, EC 2.4.2.14). Catalysed by amidophosphoribosyltransferase: CD36_07230.
* (S)-1-Pyrroline-5-carboxylate <=> L-Glutamate. (S)-1-Pyrroline-5-carboxylate + NAD+ + 2 H2O <=> L-Glutamate + NADH + H+ (R00707, EC 1.2.1.88). Catalysed by 1-pyrroline-5-carboxylate dehydrogenase: CD36_54480.
* (S)-1-Pyrroline-5-carboxylate <=> L-Glutamate. (S)-1-Pyrroline-5-carboxylate + NADP+ + 2 H2O <=> L-Glutamate + NADPH + H+ (R00708, EC 1.2.1.88). Catalysed by 1-pyrroline-5-carboxylate dehydrogenase: CD36_54480.
* L-Alanine <=> Pyruvate. L-Alanine + 2-Oxoglutarate <=> Pyruvate + L-Glutamate (R00258, EC 2.6.1.2). Catalysed by alanine transaminase: CD36_83480.
* L-Alanine => Pyruvate. L-Alanine + Glyoxylate <=> Pyruvate + Glycine (R00369, EC 2.6.1.44). Catalysed by alanine-glyoxylate transaminase / serine-glyoxylate transaminase / serine-pyruvate transaminase: CD36_64910.
* 2-Oxosuccinamate => Oxaloacetate. 2-Oxosuccinamate + H2O <=> Oxaloacetate + Ammonia (R00348, EC 3.5.1.3). Catalysed by omega-amidase: CD36_10030.
* L-Aspartate <=> Oxaloacetate. L-Aspartate + 2-Oxoglutarate <=> Oxaloacetate + L-Glutamate (R00355, EC 2.6.1.1). Catalysed by aspartate aminotransferase, cytoplasmic: CD36_33240, CD36_41200; aspartate aminotransferase, mitochondrial: CD36_19740.
* L-Asparagine => L-Aspartate. L-Asparagine + H2O <=> L-Aspartate + Ammonia (R00485, EC 3.5.1.1). Catalysed by L-asparaginase: CD36_35170.
* L-Aspartate <=> L-Asparagine. ATP + L-Aspartate + L-Glutamine + H2O <=> AMP + Diphosphate + L-Asparagine + L-Glutamate (R00578, EC 6.3.5.4). Catalysed by asparagine synthase (glutamine-hydrolysing): CD36_23240.
* L-Aspartate => N6-(1,2-Dicarboxyethyl)-AMP. GTP + IMP + L-Aspartate <=> GDP + Orthophosphate + N6-(1,2-Dicarboxyethyl)-AMP (R01135, EC 6.3.4.4). Catalysed by adenylosuccinate synthase: CD36_09080.
* N6-(1,2-Dicarboxyethyl)-AMP => Fumarate. N6-(1,2-Dicarboxyethyl)-AMP <=> Fumarate + AMP (R01083, EC 4.3.2.2). Catalysed by adenylosuccinate lyase: CD36_31680.
* L-Aspartate => N-Carbamoyl-L-aspartate. Carbamoyl phosphate + L-Aspartate <=> Orthophosphate + N-Carbamoyl-L-aspartate (R01397, EC 2.1.3.2). Catalysed by carbamoyl-phosphate synthase / aspartate carbamoyltransferase: CD36_32590.
* L-Aspartate => N-(L-Arginino)succinate. ATP + L-Citrulline + L-Aspartate <=> AMP + Diphosphate + N-(L-Arginino)succinate (R01954, EC 6.3.4.5). Catalysed by argininosuccinate synthase: CD36_25720.
* N-(L-Arginino)succinate => Fumarate. N-(L-Arginino)succinate <=> Fumarate + L-Arginine (R01086, EC 4.3.2.1). Catalysed by argininosuccinate lyase: CD36_73220.

Modules complete in this genome:
* GABA (gamma-Aminobutyrate) shunt (M00027)
